Protein lipoylation via endogenous pathway in Shewanella insulae

Class: Protein modification. Proteins placed by automatic annotation (unreviewed entries).

Sub-pathway: protein N(6)-(lipoyl)lysine from octanoyl-[acyl-carrier-protein]
Step 1 of 2: lipoyl(octanoyl) transferase (EC 2.3.1.181). Genes: lipB (GNT65_16345, A0A6L7I1V5)
  octanoyl-[ACP] + L-lysyl-[protein] = N(6)-octanoyl-L-lysyl-[protein] + holo-[ACP] + H(+) [RHEA:17665]
Step 2 of 2: lipoyl synthase (EC 2.8.1.8). Genes: lipA (GNT65_16350, A0A6L7I4E9)
  [[Fe-S] cluster scaffold protein carrying a second [4Fe-4S](2+) cluster] + N(6)-octanoyl-L-lysyl-[protein] + 2 oxidized [2Fe-2S]-[ferredoxin] + 2 S-adenosyl-L-methionine + 4 H(+) = [[Fe-S] cluster scaffold protein] + N(6)-[(R)-dihydrolipoyl]-L-lysyl-[protein] + 4 Fe(3+) + 2 hydrogen sulfide + 2 5'-deoxyadenosine + 2 L-methionine + 2 reduced [2Fe-2S]-[ferredoxin] [RHEA:16585]
